Threonine biosynthesis in Entomomonas asaccharolytica F2A

Genome GCF_016653615.1 (Gammaproteobacteria); 2 of 3 orthologous groups present.

- SrkA, Homoserine kinase (COG2334; EC 2.7.1.39): JHT90_RS07740 (WP_201090221.1, 324 aa)
  L-homoserine + ATP = O-phospho-L-homoserine + ADP + H(+)
- ThrC, Threonine synthase (COG0498; EC 4.2.3.1): JHT90_RS11065 (WP_201090930.1, 469 aa)
  O-phospho-L-homoserine + H2O = L-threonine + phosphate
Not found in this genome: ThrB (COG0083)
